Organism: Macaca mulatta

Receptors in cell-cell communication lists:
1. ITGAV: listed by ConnectomeDB2025; inferred from the human pair; PMID 9699501
2. ITGB3: listed by ConnectomeDB2025; inferred from the human pair; PMID 9699501
3. ITGB5: listed by ConnectomeDB2025; inferred from the human pair; PMID 9699501

Ligand: IBSP